RNA polymerase in Cellulophaga algicola DSM 14237

Genome GCF_000186265.1 (Bacteroidota); 6 of 16 orthologous groups present.

- RpoA, DNA-directed RNA polymerase, alpha subunit/40 kD subunit (COG0202): CELAL_RS02965 (WP_013549432.1, 330 aa)
- RpoB, DNA-directed RNA polymerase, beta subunit/140 kD subunit (COG0085): CELAL_RS11820 (WP_013551142.1, 1269 aa)
- RpoC, DNA-directed RNA polymerase, beta' subunit/160 kD subunit (COG0086): CELAL_RS11825 (WP_013551143.1, 1432 aa)
- RpoD, DNA-directed RNA polymerase, sigma subunit (sigma70/sigma32) (COG0568): CELAL_RS11115 (WP_013551006.1, 287 aa), CELAL_RS19555 (WP_013552629.1, 286 aa), CELAL_RS20450 (WP_013552813.1, 287 aa)
- RpoE, DNA-directed RNA polymerase specialized sigma subunit, sigma24 family (COG1595): CELAL_RS00315 (WP_013548916.1, 169 aa), CELAL_RS00490 (WP_013548950.1, 180 aa), CELAL_RS00925 (WP_013549033.1, 176 aa), CELAL_RS02885 (WP_013549416.1, 169 aa), CELAL_RS03560 (WP_013549548.1, 186 aa), CELAL_RS03595 (WP_013549555.1, 178 aa), CELAL_RS03825 (WP_262481882.1, 168 aa), CELAL_RS06410 (WP_013550091.1, 182 aa), CELAL_RS07550 (WP_013550311.1, 178 aa), CELAL_RS07640 (WP_013550329.1, 163 aa), CELAL_RS10900 (WP_013550964.1, 187 aa), CELAL_RS11450 (WP_013551072.1, 188 aa), CELAL_RS11465 (WP_013551075.1, 188 aa), CELAL_RS11970 (WP_013551172.1, 194 aa), CELAL_RS13230 (WP_316928356.1, 182 aa), CELAL_RS14285 (WP_013551607.1, 164 aa), CELAL_RS14400 (WP_013551626.1, 183 aa), CELAL_RS15185 (WP_013551775.1, 255 aa), CELAL_RS16060 (WP_013551946.1, 175 aa), CELAL_RS17225 (WP_013552165.1, 193 aa), CELAL_RS17230 (WP_013552166.1, 193 aa), CELAL_RS20800 (WP_013552886.1, 191 aa)
- RpoN, DNA-directed RNA polymerase specialized sigma subunit, sigma54 homolog (COG1508): CELAL_RS10100 (WP_013550810.1, 485 aa)
Not found in this genome: RpoE (COG3343), RpoEps (COG5503), RpoF (COG1460), RpoZ (COG1758), FliA (COG1191), RPB5 (COG2012), RPB7 (COG1095), RPB9 (COG1594), RPB11 (COG1761), RPC10 (COG1996)
